# Araha.11658s0006 targets

Organism: Arabidopsis halleri
Source: PlantRegMap
Method: promoter motif matches that lie in conserved elements or pass the FunTFBS conservation filter

Targets with a functional binding site (FunTFBS) (13):
Araha.2459s0008, Araha.23435s0002, Araha.5131s0007, Araha.46068s0001, Araha.1876s0002, Araha.10007s0011, Araha.7640s0010, Araha.1353s0004, Araha.1353s0003, Araha.2124s0002, Araha.10415s0019, Araha.13048s0010, Araha.19354s0001

Targets with a motif in a conserved element (78):
Araha.0009s0005, Araha.1298s0017, Araha.32690s0005, Araha.9878s0006, Araha.10973s0013, Araha.0368s0009, Araha.3105s0018, Araha.48445s0001, Araha.7635s0002, Araha.57632s0001, Araha.0222s0002, Araha.20800s0007, Araha.0568s0007, Araha.6310s0005, Araha.1089s0006, Araha.2214s0003, Araha.0887s0006, Araha.3706s0001, Araha.15352s0006, Araha.11357s0009, Araha.19953s0006, Araha.4235s0007, Araha.10304s0003, Araha.17006s0002, Araha.2258s0004,
Araha.0351s0002, Araha.4747s0005, Araha.4414s0014, Araha.1416s0009, Araha.0173s0001, Araha.3974s0001, Araha.21010s0013, Araha.48675s0010, Araha.11359s0003, Araha.2991s0006, Araha.0183s0004, Araha.1483s0004, Araha.8356s0001, Araha.31929s0002, Araha.2632s0001, Araha.26713s0001, Araha.1403s0003, Araha.8534s0004, Araha.54322s0004, Araha.38372s0007, Araha.12520s0007, Araha.5534s0012, Araha.11532s0001, Araha.26713s0002, Araha.1742s0007,
Araha.2779s0008, Araha.4378s0002, Araha.27603s0005, Araha.4747s0004, Araha.0439s0004, Araha.18004s0009, Araha.12575s0005, Araha.1084s0046, Araha.8413s0005, Araha.20436s0006, Araha.3975s0017, Araha.10007s0008, Araha.10868s0003, Araha.10017s0007, Araha.8689s0017, Araha.4221s0001, Araha.7024s0005, Araha.47708s0006, Araha.30733s0001, Araha.4300s0012, Araha.37983s0004, Araha.0568s0006, Araha.2190s0006, Araha.2991s0005, Araha.17789s0001,
Araha.10723s0003, Araha.1272s0006, Araha.3845s0008
